EMBL GEMs Simplicispira psychrophila DSM 11588: genome-scale metabolic model of Simplicispira psychrophila DSM 11588
Built automatically with CarveMe from the RefSeq genome (Machado et al. 2018, PMID 30192979).

The model has 1671 reactions, 1188 metabolites and 774 genes. Metabolites by compartment: cytosol 822, periplasm 229, extracellular space 137.
The model file names no subsystems; reactions are grouped by the subsystem or pathway that their identifiers have in BiGG, VMH, KEGG or MetaCyc, so a group may be only a fragment of its pathway.

Subsystems (reactions, genes):
- Glycerophospholipid metabolism: 178, 20
- Transport, Inner Membrane: 152, 66
- Exchange and demand reactions: 139, 0
- Cofactor and Prosthetic Group Biosynthesis: 136, 119
- Cell Envelope Biosynthesis: 105, 43
- Nucleotide Salvage Pathway: 84, 49
- Transport, Outer Membrane Porin: 79, 2
- Alternate Carbon Metabolism: 67, 64
- Membrane Lipid Metabolism: 57, 39
- Transport: 42, 40
- Inorganic Ion Transport and Metabolism: 34, 35
- Murein Recycling: 30, 20
- Arginine and proline metabolism: 30, 26
- Transport, extracellular: 27, 14
- Transport, Outer Membrane: 25, 6
- PHAs Metabolism: 24, 3
- Purine and Pyrimidine Biosynthesis: 24, 23
- Oxidative Phosphorylation: 22, 40
- Reactions with no subsystem: 20, 13
- Lipopolysaccharide Biosynthesis / Recycling: 20, 17
- Valine, leucine, and isoleucine metabolism: 19, 17
- Tyrosine, Tryptophan, and Phenylalanine Metabolism: 19, 23
- Aromatic Compounds Degradation, Toluene Pathway: 17, 7
- Glycolysis / Gluconeogenesis: 17, 19
- Cysteine Metabolism: 15, 17
- Methionine Metabolism: 15, 13
- Threonine and Lysine Metabolism: 13, 13
- Citric Acid Cycle: 12, 20
- Pentose phosphate pathway: 12, 13
- Murein Biosynthesis: 12, 9
- Lysine metabolism: 11, 4
- Pyruvate metabolism: 11, 10
- Alanine and Aspartate Metabolism: 11, 11
- Histidine metabolism: 10, 11
- Folate Metabolism: 10, 8
- Tyrosine metabolism: 8, 5
- Glycine and Serine Metabolism: 7, 10
- Glutamate metabolism: 7, 7
- Anaplerotic Reactions: 7, 7
- Lipids: 6, 3
- Vitamins and Cofactor Biosynthesis: 6, 5
- Energy Metabolism: 5, 2
- Valine, leucine and isoleucine degradation: 5, 3
- Amino acids and related molecules: 4, 1
- Nitrogen metabolism: 4, 7
- Pyrimidine metabolism: 4, 2
- Methylglyoxal Metabolism: 4, 2
- NAD Metabolism: 4, 2
- 4 hydroxyphenylacetate catabolism: 3, 3
- Fatty Acid Degradation: 3, 4
- Sulfur metabolism: 3, 4
- Aromatic Compound degradation: 3, 1
- Putative Transporters: 3, 0
- Purine metabolism: 3, 0
- Polyprenyl Metabolism: 3, 2
- Fatty acid activation: 3, 4
- Glycine, serine, alanine, and threonine metabolism: 3, 2
- Glycolysis: 2, 1
- Nucleotides and nucleic acids: 2, 0
- Purine synthesis: 2, 1
- TCA cycle: 2, 4
- Alternate Carbon and Nitrogen source, Amines and Polyamines Metabolism: 2, 0
- Aromatic Compounds Degradation, B Ketoadipate pathway: 2, 0
- Other Amino Acid Metabolism: 2, 4
- Nucleotides: 2, 1
- cyanophycin metabolism: 2, 1
- Folate biosynthesis: 2, 1
- Riboflavin metabolism: 2, 2
- Fructose and mannose metabolism: 2, 2
- Central Metabolism: 2, 3
- Galactose metabolism: 2, 0
- Carbohydrates and related molecules: 2, 1
- Glyoxylate and dicarboxylate metabolism: 2, 6
- Glyoxylate Metabolism: 2, 2
- Membrane bioenergetics: 2, 1
- Biomass and maintenance functions: 2, 3
- Gluconeogenesis: 2, 3
- Benzoate degradation: 1, 2
- Urea cycle and metabolism of amino groups: 1, 2
- Aminosugars metabolism: 1, 0
- Coenzymes and prosthetic groups: 1, 1
- IMP Biosynthesis: 1, 2
- Ubiquinone Biosynthesis: 1, 1
- Urea cycle/amino group metabolism: 1, 1
- Cellulose Metabolism: 1, 1
- Transport, ABC system: 1, 0
- Methane metabolism: 1, 5
- Membrane Metabolism: 1, 0
- Glycerolipid metabolism: 1, 2
- Calvin cycle/Pentose phosphate pathway: 1, 1
- Butanoate metabolism: 1, 1
- Terpenoid backbone biosynthesis: 1, 1
- Channel-type facilitator: 1, 4
- Propanoate metabolism: 1, 1
- Other: 1, 0
- Glutathione metabolism: 1, 1
- Amino Acid Metabolism: 1, 2
- Aromatic Acid Breakdown: 1, 0
- Fatty Acid Metabolism: 1, 0
- Respiration: 1, 1
- Vitamin B6 metabolism: 1, 2
- Pyridoxine Metabolism: 1, 1
- Glycine, serine and threonine metabolism: 1, 1
- Alanine, aspartate and glutamate metabolism: 1, 1
- Oxidoreduction of electron transfer metabolites: 1, 1
- SUCC transport: 1, 1
- Lipopolysaccharide biosynthesis: 1, 0
- Cofactor and Prosthetic Group Metabolism: 1, 5
- ATP-driven transport: 1, 5
- Tryptophan metabolism: 1, 3
- UREA CYCLE: 1, 3

Biomass reaction Biomass reaction: 0.000215957 10-Formyltetrahydrofolate + 0.497466 L-Alanine + 0.000215957 S-Adenosyl-L-methionine + 0.286451 L-Arginine + 0.233442 L-Asparagine + 0.233442 L-Aspartate + 52.4155 ATP + 0.00504062 Calcium + 0.00504062 Chloride + 0.000557809 Coenzyme A + 9.68419e-05 Co2+ + 0.129292 CTP + 0.000686609 Cu2+ + 0.0886878 L-Cysteine + 0.0253397 DATP + 0.0261638 DCTP + 0.0261638 DGTP + 0.0253397 DTTP + 0.000215957 Flavin adenine dinucleotide oxidized + 0.00650293 Fe2+ + 0.00756142 Fe3+ + 0.254849 L-Glutamine + 0.254849 L-Glutamate + 0.59329 Glycine + 0.208303 GTP + 47.0666 H2O + 0.0917461 L-Histidine + 0.281354 L-Isoleucine + 0.189029 Potassium + 0.436303 L-Leucine + 0.332324 L-Lysine + 0.148832 L-Methionine + 0.00840103 Magnesium + 0.000215957 5,10-Methylenetetrahydrofolate + 0.000669178 Mn2+ + 9.68419e-05 Menaquinol 8 + 0.00177318 Nicotinamide adenine dinucleotide + 0.000432883 Nicotinamide adenine dinucleotide phosphate + 0.179414 L-Phenylalanine + 0.214074 L-Proline + 0.000215957 Pyridoxal 5'-phosphate + 0.000215957 Riboflavin + 0.208977 L-Serine + 0.004201 Sulfate + 0.000215957 5,6,7,8-Tetrahydrofolate + 0.000215957 Thiamine diphosphate + 0.245675 L-Threonine + 0.0550478 L-Tryptophan + 0.133541 L-Tyrosine + 0.0968419 Undecaprenyl-diphospho-N-acetylmuramoyl-(N-acetylglucosamine)-L-ala-D-glu-meso-2,6-diaminopimeloyl-D-ala-D-ala + 0.139553 UTP + 0.409798 L-Valine + 0.000330231 Zinc => 52.2462 ADP + 52.2462 H+ + 52.242 Phosphate + 0.749462 Diphosphate